MapMan bin: Protein biosynthesis > ribosome biogenesis > small ribosomal subunit (SSU) > SSU proteome > component uS19
Species: Arabidopsis thaliana
Database: MapMan bin assignment (MapMan store resource 532)
Identifier: 17.1.3.1.23
Parent bin: Protein biosynthesis > ribosome biogenesis > small ribosomal subunit (SSU) > SSU proteome

Genes assigned to this bin (7):
AT5G09490, AT5G43640, RPS15, AT5G09510, AT1G33850, AT5G63070, AT5G09500
